RUNX3 regulates YAP1-mediated transcription

Organism: Caenorhabditis elegans
Source: Reactome R-CEL-8951671

Inferred computationally, by protein orthology, from the curated human pathway; names of forms and residue numbers follow that pathway's proteins.

PMID: 10228168, 26364597, 18579750

Part of: Transcriptional regulation by RUNX3

Steps:

Step 1. RUNX3 binds TEADs and YAP1
Equation: TEAD1:YAP1 + RUNX3 (rnt-1) → RUNX3:YAP1:TEAD1,TEAD4,(TEAD2,TEAD3)
Compartment: nucleoplasm
Where:
  TEAD1:YAP1 = complex of yap-1, egl-44(1-426)
  RUNX3:YAP1:TEAD1,TEAD4,(TEAD2,TEAD3) = complex of TEAD1:YAP1, RUNX3 (rnt-1)
PMID: 10228168, 26364597
Follows, from another pathway: RUNX3 translocates to the nucleus (in Regulation of RUNX3 expression and activity)

Participating genes (3): egl-44, rnt-1, yap-1